Organism: Panicum virgatum
Source: SwitchgrassCyc enzyme list, placed on PMN pathways by enzyme name (computationally predicted pathway/genome database)

Steps:
1. phosphoenolpyruvate + D-erythrose 4-phosphate + H2O => 3-deoxy-D-arabino-heptulosonate 7-phosphate + phosphate (EC 2.5.1.54)
   enzyme: 3-deoxy-7-phosphoheptulonate synthase, encoded by Pavir.6NG288500, Pavir.2KG276158, Pavir.2KG213800, Pavir.2KG548300, Pavir.6KG314000, Pavir.9KG340400, Pavir.9KG401400, Pavir.9NG544300, Pavir.2NG594600, Pavir.9NG459500
2. 3-deoxy-D-arabino-heptulosonate 7-phosphate => 3-dehydroquinate + phosphate (EC 4.2.3.4)
   enzyme: 3-dehydroquinate synthase, encoded by Pavir.2KG385700, Pavir.2NG453400

Genes (12): Pavir.6NG288500, Pavir.2KG276158, Pavir.2KG213800, Pavir.2KG548300, Pavir.6KG314000, Pavir.9KG340400, Pavir.9KG401400, Pavir.9NG544300, Pavir.2NG594600, Pavir.9NG459500, Pavir.2KG385700, Pavir.2NG453400

Pathway name: 3-dehydroquinate biosynthesis I

Identifier: PWY-6164
Pathway class: 3-Dehydroquinate Biosynthesis
Part of: chorismate biosynthesis I
Linked pathways: D-erythrose 4-phosphate -> pentose phosphate pathway (non-oxidative branch); 3-dehydroquinate -> chorismate biosynthesis from 3-dehydroquinate; phosphoenolpyruvate -> Glycolysis
Evidence in the reference record: experimental

Summary (from the reference record of this pathway):
Chorismate is an intermediate in the synthesis of three amino acids: L-phenylalanine, L-tyrosine and L-tryptophan. In addition it is a precursor of folic acid, ubiquinone, menaquinone, and enterochelin [PMID 4200844]. Chorismate is synthesized from 3-dehydroquinate, which can be synthesized in different pathways in different organisms. In this pathway, which describes 3-dehydroquinate biosynthesis in bacteria, it is synthesized from the common central metabolism intermediate D-erythrose 4-phosphate in two steps. The pathway describes the first part of the shikimate pathway (see chorismate biosynthesis I), and is found in prokaryotes (mostly bacteria) and several eukaryotes, including ascomycete fungi, apicomplexans, plants and algae [PMID 16963634]. In Escherichia coli, the first reaction in the pathway is catalyzed by three separate enzymes, each of which is subject to feedback inhibition by one of the three amino acids that are synthesized from chorismate - L-phenylalanine, L-tyrosine and L-tryptophan. The enzyme subject to regulation by tryptophan (encoded by aroH) cannot be inhibited more than 60 percent, ensuring that sufficient enzymatic activity is present to permit synthesis of the other four metabolites synthesized from chorismate even in the presence of all three amino acids.
